L-tryptophan degradation via pyruvate pathway in Geosporobacter subterraneus DSM 17957

Class: Amino-acid degradation. Proteins placed by automatic annotation (unreviewed entries).

Sub-pathway: indole and pyruvate from L-tryptophan
Step 1 of 1: tryptophanase (EC 4.1.99.1). Genes: tnaA (SAMN02745975_02104, A0A1M6JC78)
  L-tryptophan + H2O = indole + pyruvate + NH4(+) [RHEA:19553]
